Pathway: Viral life cycle - HIV-1 - Spiribacter curvatus
KEGG pathway spiu03250
Organism: Spiribacter curvatus (Prokaryotes > Bacteria > other Gammaproteobacteria > Spiribacter)
The steps and any description are KEGG's general ones. This genome's genes are matched to them by orthology.
Class: Genetic Information Processing > Information processing in viruses

[Genes]
* SPICUR_03470: hypothetical protein [K03767; EC 5.2.1.8]
